Clusters of the STRING functional association network
Organism: Tsukamurella tyrosinosolvens

Mixed, incl. UvrD/REP helicase N-terminal domain, and MrfA-like Zn-binding domain: SEC27417.1, SEC27489.1, SEC27566.1, SEC27644.1, SEC27712.1, SEC27792.1, SEC27884.1, SEC27959.1, SEC28037.1, SEC28109.1
UvrD/REP helicase N-terminal domain, and Site-specific DNA-methyltransferase (adenine-specific) activity: SEC27792.1, SEC27884.1, SEC27959.1, SEC28037.1, SEC28109.1
SOS response, and Regulation of DNA metabolic process: dnaA, recF, SEB95224.1, recA, recX, ruvC, ruvA, ruvB, uvrA, uvrB, uvrC, recO, SED11839.1, recR
Mixed, incl. Domain of unknown function DUF1648, and Spermidine metabolic process: SEC26955.1, SEC27005.1, SEC27046.1, SEC27089.1, SEC27178.1, SEC27224.1, SEC27291.1
Holliday junction helicase complex, and Regulation of DNA metabolic process: recA, recX, ruvC, ruvA, ruvB
Mixed, incl. Methyltransferase domain, and AAA domain: SEB75356.1, SEB75400.1, SEB75446.1, SEB77971.1, SEB78032.1
Mostly uncharacterized, incl. Cation efflux family, and Steroid delta5-4-isomerase: SEC04471.1, SEC04502.1, SEC09487.1, SEC09524.1, SEC09563.1, SEC09603.1, SEC69299.1, SEC69340.1, SEC69416.1, purA-2, SEC69499.1, SEC69534.1, SED51979.1, SED52048.1, SED52109.1, SED52173.1, SED52235.1
Mostly uncharacterized, incl. Cation efflux family, and Steroid delta5-4-isomerase: SEC04471.1, SEC04502.1, SEC09487.1, SEC09524.1, SEC09563.1, SEC09603.1, SED51979.1, SED52048.1, SED52109.1, SED52173.1, SED52235.1
Mixed, incl. Cation efflux family, and Protein PafC: SEC04471.1, SEC04502.1, SEC09487.1, SEC09524.1, SEC09563.1, SEC09603.1
Mixed, incl. Steroid delta5-4-isomerase, and Arc-type ribbon-helix-helix: SED51979.1, SED52048.1, SED52109.1, SED52173.1, SED52235.1
Mixed, incl. Adenylosuccinate synthetase, and NUDIX hydrolase domain: SEC69299.1, SEC69340.1, SEC69416.1, purA-2, SEC69499.1, SEC69534.1
Mixed, incl. LUD domain, and Cysteine-rich domain: SEB31276.1, SEB31296.1, SEB31307.1, SEB31318.1, SEB31329.1, SEB31339.1, SEB31347.1, SEB74613.1, SEB74653.1, SEB74705.1, SEB74738.1, SEC58098.1, SEC58127.1, SEC58172.1, SEC58304.1, SEC58346.1, lnt-2, SEC58432.1
Mixed, incl. LUD domain, and Cysteine-rich domain: SEC58098.1, SEC58127.1, SEC58172.1, SEC58304.1, SEC58346.1, lnt-2, SEC58432.1
Mixed, incl. Aldehyde dehydrogenase NAD(P)-dependent, and Nitronate monooxygenase: SEB31276.1, SEB31296.1, SEB31307.1, SEB31318.1, SEB31329.1, SEB31339.1, SEB31347.1
Mostly uncharacterized, incl. Cell pole, and Armadillo-like helical: SEB30505.1, SEB30514.1, SEB30524.1, SEB30533.1, SEB62228.1, SEB62260.1, SEB92027.1, SEC00953.1, SEC00997.1, SEC01040.1, SEC01108.1, SEC01183.1, SEC01253.1, SEC22368.1, SEC38102.1, SEC38163.1, SEC38244.1, SEC38365.1, SEC38394.1, SEC86805.1, SEC91290.1, SEC91376.1, SEC91415.1, SEC91447.1, SEC91488.1, SEC91523.1, SEC91559.1, SEC95113.1, SED21261.1, SED21287.1, SED37686.1, SED37729.1, SED37768.1, SED37802.1, SED37841.1, SED37868.1, SED37905.1, SED37942.1, SED37980.1, SED48729.1, SED48765.1, SED48796.1, SED63097.1, SED63132.1, SED63160.1, SED63200.1, SED63238.1, SED63268.1, SED63307.1, SED63344.1, SED63390.1, SED63468.1
Mostly uncharacterized, incl. Cell pole, and Armadillo-like helical: SEB30505.1, SEB30514.1, SEB30524.1, SEB30533.1, SEB62228.1, SEB62260.1, SEB92027.1, SEC22368.1, SEC38102.1, SEC38163.1, SEC38244.1, SEC38365.1, SEC38394.1, SEC86805.1, SEC91290.1, SEC91376.1, SEC91415.1, SEC91447.1, SEC91488.1, SEC91523.1, SEC91559.1, SEC95113.1, SED21261.1, SED21287.1, SED37686.1, SED37729.1, SED37768.1, SED37802.1, SED37841.1, SED37868.1, SED37905.1, SED37942.1, SED37980.1, SED48729.1, SED48765.1, SED48796.1, SED63097.1, SED63132.1, SED63160.1, SED63200.1, SED63238.1, SED63268.1, SED63307.1, SED63344.1, SED63390.1, SED63468.1
Mostly uncharacterized, incl. Cell pole, and Armadillo-like helical: SEB92027.1, SEC22368.1, SEC38102.1, SEC38163.1, SEC38244.1, SEC38365.1, SEC38394.1, SEC86805.1, SEC91290.1, SEC91376.1, SEC91415.1, SEC91447.1, SEC91488.1, SEC91523.1, SEC91559.1, SEC95113.1, SED21261.1, SED21287.1, SED48729.1, SED48765.1, SED48796.1, SED63097.1, SED63132.1, SED63160.1, SED63200.1, SED63238.1, SED63268.1, SED63307.1, SED63344.1, SED63390.1, SED63468.1
Mixed, incl. Armadillo-like helical, and Transglycosylase-like domain: SEB92027.1, SEC22368.1, SEC38102.1, SEC38163.1, SEC38244.1, SEC38365.1, SEC38394.1, SEC86805.1, SEC91290.1, SEC91376.1, SEC91415.1, SEC91447.1, SEC91488.1, SEC91523.1, SEC91559.1, SEC95113.1, SED21261.1, SED21287.1
Mixed, incl. Transglycosylase-like domain, and LysM domain: SEB92027.1, SEC22368.1, SEC38102.1, SEC38163.1, SEC38244.1, SEC38365.1, SEC38394.1, SEC86805.1, SEC91488.1, SEC95113.1, SED21261.1, SED21287.1
Mixed, incl. LysM domain, and tryptophan-tRNA ligase activity: SEB92027.1, SEC22368.1, SEC86805.1, SEC91488.1, SEC95113.1
Mixed, incl. YjbR, and CorA, cytoplasmic domain: SEC38102.1, SEC38163.1, SEC38244.1, SEC38365.1, SEC38394.1
Mixed, incl. Armadillo-like helical, and Band 7/SPFH domain superfamily: SEC91290.1, SEC91376.1, SEC91415.1, SEC91447.1, SEC91523.1, SEC91559.1
Mixed, incl. Cell pole, and Sigma-70, region 4: SED63097.1, SED63132.1, SED63160.1, SED63200.1, SED63238.1, SED63268.1, SED63307.1, SED63344.1, SED63390.1, SED63468.1
Mixed, incl. CsbD-like: SED63160.1, SED63200.1, SED63238.1, SED63268.1, SED63344.1
Mixed, incl. Mycolic acid cyclopropane synthase, and Calycin: SEB62228.1, SEB62260.1, SED37686.1, SED37729.1, SED37768.1, SED37802.1, SED37841.1, SED37868.1, SED37905.1, SED37942.1, SED37980.1
Mixed, incl. Sigma factor antagonist activity, and Mycolic acid cyclopropane synthase: SED37802.1, SED37841.1, SED37868.1, SED37942.1, SED37980.1
Excinuclease ABC activity: SEB95224.1, uvrA, uvrB, uvrC, SED11839.1
Mixed, incl. CsbD-like, and DoxX: SEC00997.1, SEC01040.1, SEC01108.1, SEC01183.1, SEC01253.1
Mostly uncharacterized, incl. Lysine metabolic process, and Ribonuclease: SEB94214.1, SEB94250.1, SEB94289.1, SEB94331.1, SEB94373.1, SEC46491.1, SEC46531.1, SEC46606.1, SEC46687.1, SEC46729.1, SEC46766.1, SEC46800.1, SED28058.1, trpS, SED28163.1, SED28205.1, SED28237.1
Mostly uncharacterized, incl. Ribonuclease, and Fermentation: SEC46491.1, SEC46531.1, SEC46606.1, SEC46687.1, SEC46729.1, SEC46766.1, SEC46800.1, SED28058.1, trpS, SED28163.1, SED28205.1, SED28237.1
Mixed, incl. Fermentation, and Quinone oxidoreductase/zeta-crystallin, conserved site: SEC46606.1, SEC46687.1, SEC46729.1, SEC46766.1, SEC46800.1
Mixed, incl. Ribonuclease, and Virulence factor BrkB: SED28058.1, trpS, SED28163.1, SED28205.1, SED28237.1
Mixed, incl. Cys/Met metabolism PLP-dependent enzyme, and DoxX: SEB94214.1, SEB94250.1, SEB94289.1, SEB94331.1, SEB94373.1
Mixed, incl. Hydrolase activity, acting on carbon-nitrogen (but not peptide) bonds, and Pyruvate: SEB29471.1, SEB63557.1, SEB63585.1, SEB67957.1, SEC09034.1, SEC09074.1, SEC09130.1, SEC09166.1, SEC23429.1, SEC23472.1, SEC23517.1, SEC23564.1, SEC23603.1, SEC24870.1, SEC31549.1, SEC34908.1, SEC36468.1, SEC36532.1, SEC40563.1, SEC60170.1, SEC60203.1, SEC60245.1, SEC60281.1, SEC60321.1, SEC60364.1, SEC60418.1, SEC60451.1, SEC60488.1, SEC60519.1, SEC60559.1, SEC60599.1, SEC60633.1, SEC60670.1, SEC60712.1, SEC60726.1, SEC60772.1, SEC60814.1, SEC60857.1, SEC60894.1, SEC84388.1, SEC84430.1, SEC95557.1, SED05814.1, SED13354.1, SED13392.1, SED13425.1, SED16287.1, ProY, SED16384.1, hutG, hutI, hutU, SED16526.1, SED26793.1, SED50792.1, SED56149.1, SED56185.1
Mostly uncharacterized, incl. Pyruvate, and Hydrolase activity, acting on carbon-nitrogen (but not peptide) bonds, in linear amides: SEB29471.1, SEC09034.1, SEC09074.1, SEC09130.1, SEC09166.1, SEC31549.1, SEC36468.1, SEC36532.1, SEC60170.1, SEC60203.1, SEC60245.1, SEC60281.1, SEC60321.1, SEC60364.1, SEC60418.1, SEC60451.1, SEC60488.1, SEC60519.1, SEC60559.1, SEC60599.1, SEC60633.1, SEC60670.1, SEC60712.1, SEC60726.1, SEC60772.1, SEC60814.1, SEC60857.1, SEC60894.1, SEC84388.1, SEC84430.1, SEC95557.1, SED05814.1, SED13354.1, SED13392.1, SED13425.1, SED26793.1, SED50792.1, SED56149.1, SED56185.1
Mixed, incl. FAD binding domain, and Pyruvate: SEC31549.1, SEC60170.1, SEC60203.1, SEC60245.1, SEC60281.1, SEC60321.1, SEC60364.1, SEC60418.1, SEC60451.1, SEC60488.1, SEC60519.1, SEC60559.1, SEC60599.1, SEC60633.1, SEC60670.1, SEC60712.1, SEC60726.1, SEC60772.1, SEC60814.1, SEC60857.1, SEC60894.1, SEC95557.1, SED50792.1
Mixed, incl. Zinc finger, and Putative cyclase: SEC31549.1, SEC60170.1, SEC60203.1, SEC60245.1, SEC60281.1, SEC60321.1, SEC60364.1, SEC60418.1, SEC60451.1, SEC60488.1
Mixed, incl. Flavin monooxygenase FMO, and LysE type translocator: SEC60170.1, SEC60203.1, SEC60245.1, SEC60281.1, SEC60321.1
Mixed, incl. Zinc finger, and Putative cyclase: SEC31549.1, SEC60364.1, SEC60418.1, SEC60451.1, SEC60488.1
Mixed, incl. DNA-directed DNA polymerase, and Mismatched DNA binding: SEB31998.1, deaD, SEC46845.1, SEC57267.1, polA, SED02665.1, SED02727.1, dinB, SED21912.1, dinB-2, topA
